Komagataella_pastoris (Yeast-Species-GEMs, models): Cysteine and methionine metabolism
Organism: Komagataella pastoris
45 reactions and 28 genes.

1. 2,3-diketo-5-methylthio-1-phosphopentane degradation reaction, EC 1.13.11.54, 3.1.3.77
   5-(methylsulfanyl)-2,3-dioxopentyl phosphate + 3 H2O → 4-methylthio-2-oxobutanoate + formate + 6 H+ + phosphate  (cytoplasm)
   Genes: PAS_chr2-2_0446 and PAS_chr2-1_0833

2. 2-oxo-4-methyl-3-carboxypentanoate decarboxylation, EC 2.6.1.42
   (2S)-2-isopropyl-3-oxosuccinate + H+ → 4-methyl-2-oxopentanoate + CO2  (cytoplasm)
   Genes: PAS_chr4_0249

3. leucine transaminase, EC 2.6.1.42
   2-oxoglutarate + L-leucine ⇌ 4-methyl-2-oxopentanoate + L-glutamate  (cytoplasm)
   Genes: PAS_chr4_0249

4. 2-aminoadipate transaminase, EC 2.6.1.39, 2.6.1.57, 2.6.1.7
   2-oxoadipic acid + L-glutamate ⇌ 2-oxoglutarate + L-2-aminoadipate  (cytoplasm)
   Genes: PAS_chr1-4_0579 or PAS_chr1-4_0608 or PAS_chr3_1132

5. aspartate transaminase, EC 2.6.1.1
   2-oxoglutarate + L-aspartate ⇌ L-glutamate + oxaloacetate  (cytoplasm)
   Genes: PAS_chr4_0974 or PAS_chr1-1_0200

6. gamma-glutamylcysteine synthetase, EC 6.3.2.2
   ATP + L-cysteine + L-glutamate → ADP + H+ + L-gamma-glutamyl-L-cysteine + phosphate  (cytoplasm)
   Genes: PAS_chr1-1_0184

7. glutathione synthetase, EC 6.3.2.3
   ATP + L-gamma-glutamyl-L-cysteine + L-glycine → ADP + glutathione + H+ + phosphate  (cytoplasm)
   Genes: PAS_chr1-4_0496

8. isoleucine transaminase, EC 2.6.1.42
   2-oxoglutarate + L-isoleucine ⇌ (S)-3-methyl-2-oxopentanoate + L-glutamate  (cytoplasm)
   Genes: PAS_chr4_0249

9. phenylalanine transaminase, EC 2.6.1.39, 2.6.1.57
   2-oxoglutarate + L-phenylalanine ⇌ keto-phenylpyruvate + L-glutamate  (cytoplasm)
   Genes: PAS_chr1-4_0608

10. tyrosine transaminase, EC 2.6.1.39, 2.6.1.57
   3-(4-hydroxyphenyl)pyruvate + L-glutamate ⇌ 2-oxoglutarate + L-tyrosine  (cytoplasm)
   Genes: PAS_chr1-4_0608

11. L-erythro-4-hydroxyglutamate:2-oxoglutarate aminotransferase, EC 2.6.1.1
   2-oxoglutarate + erythro-4-hydroxy-L-glutamic acid → 4-hydroxy-2-oxoglutarate + L-glutamate  (cytoplasm)
   Genes: PAS_chr4_0974

12. valine transaminase, EC 2.6.1.42
   2-oxoglutarate + L-valine ⇌ 3-methyl-2-oxobutanoate + L-glutamate  (cytoplasm)
   Genes: PAS_chr4_0249

13. tryptophan transaminase, EC 2.6.1.39, 2.6.1.57
   2-oxoglutarate + L-tryptophan → indole-3-pyruvate + L-glutamate  (cytoplasm)
   Genes: PAS_chr1-4_0608

14. 2-oxo-4-methyl-3-carboxypentanoate decarboxylation, EC 2.6.1.42
   (2S)-2-isopropyl-3-oxosuccinate + H+ → 4-methyl-2-oxopentanoate + CO2  (mitochondrion)
   Genes: PAS_chr4_0249

15. leucine transaminase, EC 2.6.1.42
   2-oxoglutarate + L-leucine ⇌ 4-methyl-2-oxopentanoate + L-glutamate  (mitochondrion)
   Genes: PAS_chr4_0249

16. aspartate transaminase, EC 2.6.1.1
   L-glutamate + oxaloacetate → 2-oxoglutarate + L-aspartate  (mitochondrion)
   Genes: PAS_chr1-1_0200

17. isoleucine transaminase, EC 2.6.1.42
   2-oxoglutarate + L-isoleucine ⇌ (S)-3-methyl-2-oxopentanoate + L-glutamate  (mitochondrion)
   Genes: PAS_chr4_0249

18. valine transaminase, mitochondiral, EC 2.6.1.42
   2-oxoglutarate + L-valine ⇌ 3-methyl-2-oxobutanoate + L-glutamate  (mitochondrion)
   Genes: PAS_chr4_0249

19. L-erythro-4-hydroxyglutamate:2-oxoglutarate aminotransferase, EC 2.6.1.1
   2-oxoglutarate + erythro-4-hydroxy-L-glutamic acid → 4-hydroxy-2-oxoglutarate + L-glutamate  (mitochondrion)
   Genes: PAS_chr1-1_0200

20. aspartate kinase, EC 2.7.2.4
   ATP + L-aspartate → 4-phospho-L-aspartate + ADP  (cytoplasm)
   Genes: PAS_chr4_0150

21. aspartate-semialdehyde dehydrogenase, EC 1.2.1.11
   4-phospho-L-aspartate + H+ + NADPH → L-aspartate 4-semialdehyde + NADP(+) + phosphate  (cytoplasm)
   Genes: PAS_chr3_0471

22. homoserine dehydrogenase (NADH), EC 1.1.1.3
   H+ + L-aspartate 4-semialdehyde + NADH → L-homoserine + NAD  (cytoplasm)
   Genes: PAS_chr1-4_0049

23. homoserine O-trans-acetylase, EC 2.3.1.31
   acetyl-CoA + L-homoserine → CoA + O-acetyl-L-homoserine  (cytoplasm)
   Genes: PAS_chr4_0865

24. cystathionine gamma-synthase, EC 2.5.1.48
   L-cysteine + O-acetyl-L-homoserine → acetate + H+ + L-cystathionine  (cytoplasm)
   Genes: PAS_chr2-1_0752

25. cystathionine b-lyase, EC 4.4.1.8
   H2O + L-cystathionine → ammonium + L-homocysteine + pyruvate  (cytoplasm)
   Genes: PAS_chr2-1_0358

26. 5-methyltetrahydropteroyltriglutamate-homocysteine S-methyltransferase, EC 2.1.1.14
   5-methyltetrahydropteroyltri-L-glutamic acid + L-homocysteine → L-methionine + tetrahydropteroyltri-L-glutamic acid  (cytoplasm)
   Genes: PAS_chr2-1_0160

27. methionine adenosyltransferase, EC 2.5.1.6
   ATP + H2O + L-methionine → diphosphate + phosphate + S-adenosyl-L-methionine  (cytoplasm)
   Genes: PAS_chr3_0876

28. adenosylmethionine decarboxylase, EC 4.1.1.50
   H+ + S-adenosyl-L-methionine → CO2 + S-adenosylmethioninamine  (cytoplasm)
   Genes: PAS_chr2-1_0202

29. spermidine synthase, EC 2.5.1.16
   putrescine + S-adenosylmethioninamine → 5'-S-methyl-5'-thioadenosine + H+ + spermidine  (cytoplasm)
   Genes: PAS_chr2-1_0885

30. 5'-methylthioadenosine phosphorylase, EC 2.4.2.28
   5'-S-methyl-5'-thioadenosine + phosphate → adenine + S-methyl-5-thio-alpha-D-ribose 1-phosphate  (cytoplasm)
   Genes: Komagataella_pastoris@Seq_2179

31. homocysteine S-methyltransferase, EC 2.1.1.10
   L-homocysteine + S-adenosyl-L-methionine → H+ + L-methionine + S-adenosyl-L-homocysteine  (cytoplasm)
   Genes: PAS_chr4_0664

32. adenosylhomocysteinase, EC 3.3.1.1
   H2O + S-adenosyl-L-homocysteine → adenosine + L-homocysteine  (cytoplasm)
   Genes: PAS_chr3_0891

33. cystathionine beta-synthase, EC 4.2.1.22
   L-homocysteine + L-serine → H2O + L-cystathionine  (cytoplasm)
   Genes: PAS_chr2-2_0137

34. cystathionine g-lyase, EC 4.4.1.1
   H2O + L-cystathionine → 2-oxobutanoate + ammonium + L-cysteine  (cytoplasm)
   Genes: PAS_chr1-4_0489

35. O-succinylhomoserine lyase (L-cysteine), EC 4.4.1.1
   L-cysteine + O-succinyl-L-homoserine ⇌ H+ + L-cystathionine + succinate  (cytoplasm)
   Genes: PAS_chr2-1_0752 or PAS_chr1-4_0489

36. methionine synthase, EC 2.1.1.14
   5-methyltetrahydrofolate + L-homocysteine → H+ + L-methionine + THF  (cytoplasm)
   Genes: PAS_chr2-1_0160

37. O-acetylhomoserine (thiol)-lyase, EC 2.5.1.47, 2.5.1.49
   methanethiol + O-acetyl-L-homoserine → acetate + H+ + L-methionine  (cytoplasm)
   Genes: PAS_chr4_0330

38. O-acetylhomoserine (thiol)-lyase, EC 2.5.1.47, 2.5.1.49
   hydrogen sulfide + O-acetyl-L-homoserine → acetate + H+ + L-homocysteine  (cytoplasm)
   Genes: PAS_chr4_0330

39. homoserine dehydrogenase (NADP), EC 1.1.1.3
   H+ + L-aspartate 4-semialdehyde + NADPH → L-homoserine + NADP(+)  (cytoplasm)
   Genes: PAS_chr1-4_0049

40. cysteine synthase, EC 2.5.1.47, 2.5.1.49
   hydrogen sulfide + O-acetyl-L-serine → acetate + H+ + L-cysteine  (cytoplasm)
   Genes: PAS_chr4_0330

41. malate dehydrogenase, EC 1.1.1.37
   (S)-malate + NAD ⇌ H+ + NADH + oxaloacetate  (mitochondrion)
   Genes: PAS_chr2-1_0238

42. purine-nucleoside phosphorylase, EC 2.4.2.1, 2.4.2.28, 3.2.2.3
   nicotinamide ribose + phosphate → alpha-D-ribose 1-phosphate(2-) + H+ + nicotinamide  (cytoplasm)
   Genes: Komagataella_pastoris@Seq_2179 and PAS_chr1-1_0132

43. aspartate transaminase, EC 2.6.1.1
   2-oxoglutarate + L-aspartate ⇌ L-glutamate + oxaloacetate  (peroxisome)
   Genes: PAS_chr4_0974

44. tyrosine transaminase, EC 2.6.1.1
   3-(4-hydroxyphenyl)pyruvate + L-glutamate → 2-oxoglutarate + L-tyrosine  (peroxisome)
   Genes: PAS_chr4_0974

45. L-erythro-4-hydroxyglutamate:2-oxoglutarate aminotransferase, EC 2.6.1.1
   2-oxoglutarate + erythro-4-hydroxy-L-glutamic acid → 4-hydroxy-2-oxoglutarate + L-glutamate  (peroxisome)
   Genes: PAS_chr4_0974

Genes: PAS_chr2-2_0446, PAS_chr2-1_0833, PAS_chr1-4_0579, PAS_chr1-4_0608, PAS_chr3_1132, PAS_chr4_0249, Komagataella_pastoris@Seq_2179, PAS_chr2-1_0160, PAS_chr3_0891, PAS_chr2-1_0202, PAS_chr4_0150, PAS_chr4_0974, PAS_chr1-1_0200, PAS_chr3_0471, PAS_chr2-1_0358, PAS_chr2-2_0137, PAS_chr1-4_0489, PAS_chr2-1_0752, PAS_chr4_0330, PAS_chr1-1_0184, PAS_chr1-4_0496, PAS_chr4_0664, PAS_chr1-4_0049, PAS_chr4_0865, PAS_chr2-1_0238, PAS_chr3_0876, PAS_chr1-1_0132, PAS_chr2-1_0885